UMP biosynthesis via de novo pathway in Pseudomonas kribbensis

Class: Pyrimidine metabolism. Proteins placed by automatic annotation (unreviewed entries).

Sub-pathway: (S)-dihydroorotate from bicarbonate
Step 1 of 3: carbamoyl-phosphate synthase (glutamine-hydrolyzing) (EC 6.3.5.5); glutaminase (EC 3.5.1.2). Genes: carA (DLD99_04190, A0A345RK80)
  hydrogencarbonate + L-glutamine + 2 ATP + H2O = carbamoyl phosphate + L-glutamate + 2 ADP + phosphate + 2 H(+) [RHEA:18633]
  L-glutamine + H2O = L-glutamate + NH4(+) [RHEA:15889]
Step 1 of 3: carbamoyl-phosphate synthase (glutamine-hydrolyzing) (EC 6.3.5.5); carbamoyl-phosphate synthase (ammonia) (EC 6.3.4.16). Genes: carB (DLD99_04195, A0A345RK81)
  hydrogencarbonate + L-glutamine + 2 ATP + H2O = carbamoyl phosphate + L-glutamate + 2 ADP + phosphate + 2 H(+) [RHEA:18633]
  hydrogencarbonate + NH4(+) + 2 ATP = carbamoyl phosphate + 2 ADP + phosphate + 2 H(+) [RHEA:18029]
Step 2 of 3: aspartate carbamoyltransferase (EC 2.1.3.2). Genes: pyrB (DLD99_27060, A0A345RXG5)
  carbamoyl phosphate + L-aspartate = N-carbamoyl-L-aspartate + phosphate + H(+) [RHEA:20013]
Step 3 of 3: dihydroorotase (EC 3.5.2.3). Genes: pyrC (DLD99_22825, A0A345RV75)
  (S)-dihydroorotate + H2O = N-carbamoyl-L-aspartate + H(+) [RHEA:24296]

Sub-pathway: orotate from (S)-dihydroorotate (quinone route)
Step 1 of 1: dihydroorotate dehydrogenase (quinone) (EC 1.3.5.2). Genes: pyrD (DLD99_09780, A0A345RN85)
  (S)-dihydroorotate + a quinone = orotate + a quinol [RHEA:30187]

Sub-pathway: UMP from orotate
Step 1 of 2: orotate phosphoribosyltransferase (EC 2.4.2.10). Genes: pyrE (DLD99_28145, A0A345RY26)
  orotidine 5'-phosphate + diphosphate = orotate + 5-phospho-alpha-D-ribose 1-diphosphate [RHEA:10380]
Step 2 of 2: orotidine-5'-phosphate decarboxylase (EC 4.1.1.23). Genes: pyrF (DLD99_21035, A0A345RU92)
  orotidine 5'-phosphate + H(+) = UMP + CO2 [RHEA:11596]
